Organism: Bergeriella denitrificans. Proteins placed by automatic annotation (unreviewed entries).

Sub-pathway: N(2)-acetyl-L-ornithine from L-glutamate
Step 1 of 4: amino-acid N-acetyltransferase (EC 2.3.1.1). Genes: argA (NCTC10295_01696, A0A378UHU4)
  L-glutamate + acetyl-CoA = N-acetyl-L-glutamate + CoA + H(+) [RHEA:24292]
Step 1 of 4: amino-acid N-acetyltransferase (EC 2.3.1.1); glutamate N-acetyltransferase (EC 2.3.1.35). Genes: argJ (NCTC10295_01891, A0A378UIX0)
  L-glutamate + acetyl-CoA = N-acetyl-L-glutamate + CoA + H(+) [RHEA:24292]
  N(2)-acetyl-L-ornithine + L-glutamate = N-acetyl-L-glutamate + L-ornithine [RHEA:15349]
Step 2 of 4: acetylglutamate kinase (EC 2.7.2.8). Genes: argB (NCTC10295_00733, A0A378UH06)
  N-acetyl-L-glutamate + ATP = N-acetyl-L-glutamyl 5-phosphate + ADP [RHEA:14629]
Step 3 of 4: N-acetyl-gamma-glutamyl-phosphate reductase (EC 1.2.1.38). Genes: argC (NCTC10295_01616, A0A378UI45)
  N-acetyl-L-glutamate 5-semialdehyde + phosphate + NADP(+) = N-acetyl-L-glutamyl 5-phosphate + NADPH + H(+) [RHEA:21588]
Step 4 of 4: acetylornithine transaminase (EC 2.6.1.11). Genes: argD_1 (NCTC10295_00639, A0A378UF07)
  N(2)-acetyl-L-ornithine + 2-oxoglutarate = N-acetyl-L-glutamate 5-semialdehyde + L-glutamate [RHEA:18049]

Sub-pathway: carbamoyl phosphate from bicarbonate
Step 1 of 1: carbamoyl-phosphate synthase (glutamine-hydrolyzing) (EC 6.3.5.5). Genes: carA (NCTC10295_01753, A0A378UII3)
  hydrogencarbonate + L-glutamine + 2 ATP + H2O = carbamoyl phosphate + L-glutamate + 2 ADP + phosphate + 2 H(+) [RHEA:18633]
  L-glutamine + H2O = L-glutamate + NH4(+) [RHEA:15889]
Step 1 of 1: carbamoyl-phosphate synthase (glutamine-hydrolyzing) (EC 6.3.5.5); carbamoyl-phosphate synthase (ammonia) (EC 6.3.4.16). Genes: carB (NCTC10295_01758, A0A378UI38)
  hydrogencarbonate + L-glutamine + 2 ATP + H2O = carbamoyl phosphate + L-glutamate + 2 ADP + phosphate + 2 H(+) [RHEA:18633]
  hydrogencarbonate + NH4(+) + 2 ATP = carbamoyl phosphate + 2 ADP + phosphate + 2 H(+) [RHEA:18029]

Sub-pathway: L-arginine from L-ornithine and carbamoyl phosphate
Step 1 of 3: ornithine carbamoyltransferase (EC 2.1.3.3). Genes: arcB (NCTC10295_00208, A0A378UDK4)
  carbamoyl phosphate + L-ornithine = L-citrulline + phosphate + H(+) [RHEA:19513]
Step 2 of 3: argininosuccinate synthase (EC 6.3.4.5). Genes: argG (NCTC10295_01789, A0A378UHY8)
  L-citrulline + L-aspartate + ATP = 2-(N(omega)-L-arginino)succinate + AMP + diphosphate + H(+) [RHEA:10932]
Step 3 of 3: argininosuccinate lyase (EC 4.3.2.1). Genes: argH (NCTC10295_00676, A0A378UHG6)
  2-(N(omega)-L-arginino)succinate = fumarate + L-arginine [RHEA:24020]

Pathway: L-arginine biosynthesis (amino-acid biosynthesis) in Bergeriella denitrificans.
